Organism: Spirodela polyrhiza
Source: MapMan bin assignment (MapMan store resource 545)

Genes assigned to this bin (1):
- spipo5g0041000

MapMan bin: Photosynthesis > photophosphorylation > chlororespiration > NADH dehydrogenase-like (NDH) complex > subcomplex B > component PnsB1/NDF1
Identifier: 1.1.8.1.3.1
Parent bin: Photosynthesis > photophosphorylation > chlororespiration > NADH dehydrogenase-like (NDH) complex > subcomplex B
